Transport, Inner Membrane in Ornithinibacillus californiensis DSM 16628
Subsystem of EMBL GEMs Ornithinibacillus californiensis DSM 16628, a genome-scale metabolic model of Ornithinibacillus californiensis DSM 16628. It holds 107 reactions and 44 genes.
The model file names no subsystems; reactions are grouped by the subsystem or pathway that their identifiers have in BiGG, VMH, KEGG or MetaCyc, so a group may be only a fragment of its pathway.

reaction | equation | compartment | EC | gene rule | PMID
2-Acyl-sn-glycero-3-phosphatidate (n-C12:0) transporter via facilitated diffusion (periplasm) | 2-dodecanoyl-sn-glycerol 3-phosphate [periplasm] → 2-dodecanoyl-sn-glycerol 3-phosphate [cytosol] | several | - | - | -
2-Acyl-sn-glycero-3-phosphatidate (n-C14:0) transporter via facilitated diffusion (periplasm) | 2-tetradecanoyl-sn-glycerol 3-phosphate [periplasm] → 2-tetradecanoyl-sn-glycerol 3-phosphate [cytosol] | several | - | - | -
2-Acyl-sn-glycero-3-phosphatidate (n-C14:1) transporter via facilitated diffusion (periplasm) | 2-tetradec-7-enoyl-sn-glycerol 3-phosphate [periplasm] → 2-tetradec-7-enoyl-sn-glycerol 3-phosphate [cytosol] | several | - | - | -
2-Acyl-sn-glycero-3-phosphatidate (n-C16:0) transporter via facilitated diffusion (periplasm) | 2-hexadecanoyl-sn-glycerol 3-phosphate [periplasm] → 2-hexadecanoyl-sn-glycerol 3-phosphate [cytosol] | several | - | - | -
2-Acyl-sn-glycero-3-phosphatidate (n-C16:1) transporter via facilitated diffusion (periplasm) | 2-hexadec-9-enoyl-sn-glycerol 3-phosphate [periplasm] → 2-hexadec-9-enoyl-sn-glycerol 3-phosphate [cytosol] | several | - | - | -
2-Acyl-sn-glycero-3-phosphatidate (n-C18:0) transporter via facilitated diffusion (periplasm) | 2-octadecanoyl-sn-glycerol 3-phosphate [periplasm] → 2-octadecanoyl-sn-glycerol 3-phosphate [cytosol] | several | - | - | -
2-Acyl-sn-glycero-3-phosphatidate (n-C18:1) transporter via facilitated diffusion (periplasm) | 2-octadec-11-enoyl-sn-glycerol 3-phosphate [periplasm] → 2-octadec-11-enoyl-sn-glycerol 3-phosphate [cytosol] | several | - | - | -
2-Acyl-sn-glycero-3-phosphoethanolamine (n-C12:0) transporter via facilitated diffusion (periplasm) | 2-Acyl-sn-glycero-3-phosphoethanolamine (n-C12:0) [periplasm] → 2-Acyl-sn-glycero-3-phosphoethanolamine (n-C12:0) [cytosol] | several | - | - | -
2-Acyl-sn-glycero-3-phosphoethanolamine (n-C14:0) transporter via facilitated diffusion (periplasm) | 2-Acyl-sn-glycero-3-phosphoethanolamine (n-C14:0) [periplasm] → 2-Acyl-sn-glycero-3-phosphoethanolamine (n-C14:0) [cytosol] | several | - | - | -
2-Acyl-sn-glycero-3-phosphoethanolamine (n-C14:1) transporter via facilitated diffusion (periplasm) | 2-Acyl-sn-glycero-3-phosphoethanolamine (n-C14:1) [periplasm] → 2-Acyl-sn-glycero-3-phosphoethanolamine (n-C14:1) [cytosol] | several | - | - | -
2-Acyl-sn-glycero-3-phosphoethanolamine (n-C16:0) transporter via facilitated diffusion (periplasm) | 2-Acyl-sn-glycero-3-phosphoethanolamine (n-C16:0) [periplasm] → 2-Acyl-sn-glycero-3-phosphoethanolamine (n-C16:0) [cytosol] | several | - | - | -
2-Acyl-sn-glycero-3-phosphoethanolamine (n-C16:1) transporter via facilitated diffusion (periplasm) | 2-Acyl-sn-glycero-3-phosphoethanolamine (n-C16:1) [periplasm] → 2-Acyl-sn-glycero-3-phosphoethanolamine (n-C16:1) [cytosol] | several | - | - | -
2-Acyl-sn-glycero-3-phosphoethanolamine (n-C18:0) transporter via facilitated diffusion (periplasm) | 2-Acyl-sn-glycero-3-phosphoethanolamine (n-C18:0) [periplasm] → 2-Acyl-sn-glycero-3-phosphoethanolamine (n-C18:0) [cytosol] | several | - | - | -
2-Acyl-sn-glycero-3-phosphoethanolamine (n-C18:1) transporter via facilitated diffusion (periplasm) | 2-Acyl-sn-glycero-3-phosphoethanolamine (n-C18:1) [periplasm] → 2-Acyl-sn-glycero-3-phosphoethanolamine (n-C18:1) [cytosol] | several | - | - | -
2-Acyl-sn-glycero-3-phosphoglycerol (n-C12:0) transporter via facilitated diffusion (periplasm) | 2-Acyl-sn-glycero-3-phosphoglycerol (n-C12:0) [periplasm] → 2-Acyl-sn-glycero-3-phosphoglycerol (n-C12:0) [cytosol] | several | - | - | -
2-Acyl-sn-glycero-3-phosphoglycerol (n-C14:0) transporter via facilitated diffusion (periplasm) | 2-Acyl-sn-glycero-3-phosphoglycerol (n-C14:0) [periplasm] → 2-Acyl-sn-glycero-3-phosphoglycerol (n-C14:0) [cytosol] | several | - | - | -
2-Acyl-sn-glycero-3-phosphoglycerol (n-C16:0) transporter via facilitated diffusion (periplasm) | 2-Acyl-sn-glycero-3-phosphoglycerol (n-C16:0) [periplasm] → 2-Acyl-sn-glycero-3-phosphoglycerol (n-C16:0) [cytosol] | several | - | - | -
2-Acyl-sn-glycero-3-phosphoglycerol (n-C16:1) transporter via facilitated diffusion (periplasm) | 2-Acyl-sn-glycero-3-phosphoglycerol (n-C16:1) [periplasm] → 2-Acyl-sn-glycero-3-phosphoglycerol (n-C16:1) [cytosol] | several | - | - | -
2-Acyl-sn-glycero-3-phosphoglycerol (n-C18:0) transporter via facilitated diffusion (periplasm) | 2-Acyl-sn-glycero-3-phosphoglycerol (n-C18:0) [periplasm] → 2-Acyl-sn-glycero-3-phosphoglycerol (n-C18:0) [cytosol] | several | - | - | -
2-Acyl-sn-glycero-3-phosphoglycerol (n-C18:1) transporter via facilitated diffusion (periplasm) | 2-Acyl-sn-glycero-3-phosphoglycerol (n-C18:1) [periplasm] → 2-Acyl-sn-glycero-3-phosphoglycerol (n-C18:1) [cytosol] | several | - | - | -
Na+/Isovalerate symport (periplasm) | Sodium [periplasm] + 3-Methylbutanoic acid [periplasm] → Sodium [cytosol] + 3-Methylbutanoic acid [cytosol] | several | - | - | -
4 hydroxyphenylacetate transport in via proton symport periplasm | H+ [periplasm] + 4-Hydroxyphenylacetate [periplasm] → H+ [cytosol] + 4-Hydroxyphenylacetate [cytosol] | several | - | WP_047984826.1 | -
Acetoacetate transport via proton symport  (periplasm) | Acetoacetate [periplasm] + H+ [periplasm] ⇌ Acetoacetate [cytosol] + H+ [cytosol] | several | - | WP_047983607.1 | -
Adenosine transport in via proton symport (periplasm) | Adenosine [periplasm] + H+ [periplasm] ⇌ Adenosine [cytosol] + H+ [cytosol] | several | - | WP_047982867.1 | -
D-alanyl-D-alanine (DalaDala) transport via ABC system (periplasm) | ATP [cytosol] + H2O [cytosol] + D-Alanyl-D-alanine [periplasm] → ADP [cytosol] + D-Alanyl-D-alanine [cytosol] + H+ [cytosol] + Phosphate [cytosol] | several | - | (WP_047983519.1 and WP_047985184.1 and WP_047985721.1 and WP_047985937.1 and WP_084710706.1) or (WP_047983520.1 and WP_047984273.1 and WP_047985183.1 and WP_047985184.1 and WP_084710706.1) or (WP_047984273.1 and WP_047985183.1 and WP_047985184.1 and WP_047985721.1 and WP_084710706.1) | -
L-arabinose transport via proton antiport (periplasm) | L-Arabinose [cytosol] + H+ [periplasm] → H+ [cytosol] + L-Arabinose [periplasm] | several | - | WP_047986554.1 | -
L-arginine transport via ABC system (periplasm) | ATP [cytosol] + H2O [cytosol] + L-Arginine [periplasm] → ADP [cytosol] + L-Arginine [cytosol] + H+ [cytosol] + Phosphate [cytosol] | several | 3.6.3.21 | WP_047983194.1 and WP_047983591.1 | -
L-aspartate transport in via proton symport (periplasm) | L-Aspartate [periplasm] + H+ [periplasm] → L-Aspartate [cytosol] + H+ [cytosol] | several | - | WP_047984241.1 | -
Butanol transport via proton symport (periplasm) | H+ [periplasm] + Butanol [periplasm] ⇌ H+ [cytosol] + Butanol [cytosol] | several | - | - | -
Butyrate transport via proton symport, reversible (periplasm) | Butyrate (n-C4:0) [periplasm] + H+ [periplasm] ⇌ Butyrate (n-C4:0) [cytosol] + H+ [cytosol] | several | - | WP_047983607.1 | -
Catechol transport via diffusion   periplasm | Catechol [periplasm] ⇌ Catechol [cytosol] | several | - | - | -
L-Cysteinylglycine (Cys-Gly) transport via ABC system (periplasm) | ATP [cytosol] + H2O [cytosol] + Cys-Gly [periplasm] → ADP [cytosol] + Cys-Gly [cytosol] + H+ [cytosol] + Phosphate [cytosol] | several | - | (WP_047983519.1 and WP_047985184.1 and WP_047985721.1 and WP_047985937.1 and WP_084710706.1) or (WP_047983520.1 and WP_047984273.1 and WP_047985183.1 and WP_047985184.1 and WP_084710706.1) or (WP_047984273.1 and WP_047985183.1 and WP_047985184.1 and WP_047985721.1 and WP_084710706.1) | -
Citrate transport via succinate antiport (periplasm) | Succinate [cytosol] + Citrate [periplasm] → Citrate [cytosol] + Succinate [periplasm] | several | - | WP_047983630.1 | -
CO2 transporter via diffusion (periplasm) | CO2 [periplasm] ⇌ CO2 [cytosol] | several | - | none (spontaneous) | -
L-carnitine outward transport (H+ antiport) | L-Carnitine [periplasm] + H+ [periplasm] ⇌ L-Carnitine [cytosol] + H+ [cytosol] | several | - | - | -
Cytidine transport in via proton symport (periplasm) | Cytidine [periplasm] + H+ [periplasm] ⇌ Cytidine [cytosol] + H+ [cytosol] | several | - | WP_047982867.1 | -
Deoxyadenosine transport in via proton symport (periplasm) | Deoxyadenosine [periplasm] + H+ [periplasm] → Deoxyadenosine [cytosol] + H+ [cytosol] | several | - | WP_047982867.1 | -
D-alanine transport in via proton symport (periplasm) | D-Alanine [periplasm] + H+ [periplasm] → D-Alanine [cytosol] + H+ [cytosol] | several | - | - | -
Deoxycytidine transport in via proton symport (periplasm) | Deoxycytidine [periplasm] + H+ [periplasm] → Deoxycytidine [cytosol] + H+ [cytosol] | several | - | WP_047982867.1 | -
Deoxyuridine transport in via proton symport (periplasm) | Deoxyuridine [periplasm] + H+ [periplasm] → Deoxyuridine [cytosol] + H+ [cytosol] | several | - | WP_047982867.1 | -
Ethanol reversible transport via diffusion (periplasm) | Ethanol [periplasm] ⇌ Ethanol [cytosol] | several | - | none (spontaneous) | -
D-gluconate transport via proton symport, reversible (periplasm) | D-Gluconate [periplasm] + H+ [periplasm] ⇌ D-Gluconate [cytosol] + H+ [cytosol] | several | - | WP_047983913.1 | -
D-glucuronate transport via proton symport, reversible (periplasm) | D-Glucuronate [periplasm] + H+ [periplasm] ⇌ D-Glucuronate [cytosol] + H+ [cytosol] | several | - | - | -
L-glutamate transport via proton symport, reversible (periplasm) | L-Glutamate [periplasm] + H+ [periplasm] ⇌ L-Glutamate [cytosol] + H+ [cytosol] | several | - | WP_047984241.1 | -
Glycerol transport via channel (periplasm) | Glycerol [cytosol] ⇌ Glycerol [periplasm] | several | - | none (spontaneous) | -
H2O transport via diffusion (periplasm) | H2O [periplasm] ⇌ H2O [cytosol] | several | - | none (spontaneous) | -
Hydrogen transport diffusion (periplasm) | H2 [periplasm] ⇌ H2 [cytosol] | several | - | none (spontaneous) | -
Hexanoate transport via proton symport, reversible (periplasm) | H+ [periplasm] + Hexanoate (n-C6:0) [periplasm] ⇌ H+ [cytosol] + Hexanoate (n-C6:0) [cytosol] | several | - | WP_047983607.1 | -
L-histidine transport via ABC system (periplasm) | ATP [cytosol] + H2O [cytosol] + L-Histidine [periplasm] → ADP [cytosol] + H+ [cytosol] + L-Histidine [cytosol] + Phosphate [cytosol] | several | 3.6.3.21 | WP_047983194.1 and WP_047983591.1 | -
L-alanyl-L-glutamate transport in via proton symport (periplasm) | L-alanine-L-glutamate [periplasm] + H+ [periplasm] → L-alanine-L-glutamate [cytosol] + H+ [cytosol] | several | - | WP_047984438.1 | -
L-lysine transport via ABC system (periplasm) | ATP [cytosol] + H2O [cytosol] + L-Lysine [periplasm] → ADP [cytosol] + H+ [cytosol] + L-Lysine [cytosol] + Phosphate [cytosol] | several | 3.6.3.21 | WP_047983194.1 and WP_047983591.1 | -
Melibiose transport in via antiport (periplasm) | Melibiose [cytosol] + H+ [periplasm] → H+ [cytosol] + Melibiose [periplasm] | several | - | WP_047986554.1 | -
Methanol reversible transport via diffusion (periplasm) | Methanol [periplasm] ⇌ Methanol [cytosol] | several | - | none (spontaneous) | -
Nickel transport out via antiport (periplasm) | Nickel [cytosol] + H+ [periplasm] + Potassium [periplasm] → H+ [cytosol] + Potassium [cytosol] + Nickel [periplasm] | several | - | - | -
Nitrate transport in via proton symport (periplasm) | H+ [periplasm] + Nitrate [periplasm] → H+ [cytosol] + Nitrate [cytosol] | several | - | - | -
Oxalate:Formate antiporter (periplasm) | Formate [cytosol] + Oxalate [periplasm] ⇌ Oxalate [cytosol] + Formate [periplasm] | several | - | - | -
Phosphatidate transport via ABC system (n-C12:0, periplasm) | ATP [cytosol] + H2O [cytosol] + 1,2-didodecanoyl-sn-glycerol 3-phosphate [cytosol] → ADP [cytosol] + H+ [cytosol] + Phosphate [cytosol] + 1,2-didodecanoyl-sn-glycerol 3-phosphate [periplasm] | several | - | WP_047983483.1 or WP_047984641.1 or WP_047985924.1 | -
Phosphatidate transport via ABC system (n-C14:0, periplasm) | ATP [cytosol] + H2O [cytosol] + 1,2-ditetradecanoyl-sn-glycerol 3-phosphate [cytosol] → ADP [cytosol] + H+ [cytosol] + Phosphate [cytosol] + 1,2-ditetradecanoyl-sn-glycerol 3-phosphate [periplasm] | several | - | WP_047983483.1 or WP_047984641.1 or WP_047985924.1 | -
Phosphatidate transport via ABC system (n-C14:1, periplasm) | ATP [cytosol] + H2O [cytosol] + 1,2-ditetradec-7-enoyl-sn-glycerol 3-phosphate [cytosol] → ADP [cytosol] + H+ [cytosol] + Phosphate [cytosol] + 1,2-ditetradec-7-enoyl-sn-glycerol 3-phosphate [periplasm] | several | - | WP_047983483.1 or WP_047984641.1 or WP_047985924.1 | -
Phosphatidate transport via ABC system (n-C16:0, periplasm) | ATP [cytosol] + H2O [cytosol] + 1,2-dihexadecanoyl-sn-glycerol 3-phosphate [cytosol] → ADP [cytosol] + H+ [cytosol] + Phosphate [cytosol] + 1,2-dihexadecanoyl-sn-glycerol 3-phosphate [periplasm] | several | - | WP_047983483.1 or WP_047984641.1 or WP_047985924.1 | -
Phosphatidate transport via ABC system (n-C16:1, periplasm) | ATP [cytosol] + H2O [cytosol] + 1,2-dihexadec-9-enoyl-sn-glycerol 3-phosphate [cytosol] → ADP [cytosol] + H+ [cytosol] + Phosphate [cytosol] + 1,2-dihexadec-9-enoyl-sn-glycerol 3-phosphate [periplasm] | several | - | WP_047983483.1 or WP_047984641.1 or WP_047985924.1 | -
Phosphatidate transport via ABC system (n-C18:0, periplasm) | ATP [cytosol] + H2O [cytosol] + 1,2-dioctadecanoyl-sn-glycerol 3-phosphate [cytosol] → ADP [cytosol] + H+ [cytosol] + Phosphate [cytosol] + 1,2-dioctadecanoyl-sn-glycerol 3-phosphate [periplasm] | several | - | WP_047983483.1 or WP_047984641.1 or WP_047985924.1 | -
Phosphatidate transport via ABC system (n-C18:1, periplasm) | ATP [cytosol] + H2O [cytosol] + 1,2-dioctadec-11-enoyl-sn-glycerol 3-phosphate [cytosol] → ADP [cytosol] + H+ [cytosol] + Phosphate [cytosol] + 1,2-dioctadec-11-enoyl-sn-glycerol 3-phosphate [periplasm] | several | - | WP_047983483.1 or WP_047984641.1 or WP_047985924.1 | -
Phosphatidylethanolamine transport via ABC system (n-C12:0, periplasm) | ATP [cytosol] + H2O [cytosol] + Phosphatidylethanolamine (didodecanoyl, n-C12:0) [cytosol] → ADP [cytosol] + H+ [cytosol] + Phosphate [cytosol] + Phosphatidylethanolamine (didodecanoyl, n-C12:0) [periplasm] | several | - | WP_047983483.1 or WP_047984641.1 or WP_047985924.1 | -
Phosphatidylethanolamine transport via ABC system (n-C14:0, periplasm) | ATP [cytosol] + H2O [cytosol] + Phosphatidylethanolamine (ditetradecanoyl, n-C14:0) [cytosol] → ADP [cytosol] + H+ [cytosol] + Phosphate [cytosol] + Phosphatidylethanolamine (ditetradecanoyl, n-C14:0) [periplasm] | several | - | WP_047983483.1 or WP_047984641.1 or WP_047985924.1 | -
Phosphatidylethanolamine transport via ABC system (n-C14:1, periplasm) | ATP [cytosol] + H2O [cytosol] + Phosphatidylethanolamine (ditetradec-7-enoyl, n-C14:1) [cytosol] → ADP [cytosol] + H+ [cytosol] + Phosphate [cytosol] + Phosphatidylethanolamine (ditetradec-7-enoyl, n-C14:1) [periplasm] | several | - | WP_047983483.1 or WP_047984641.1 or WP_047985924.1 | -
Phosphatidylethanolamine transport via ABC system (n-C16:0, periplasm) | ATP [cytosol] + H2O [cytosol] + Phosphatidylethanolamine (dihexadecanoyl, n-C16:0) [cytosol] → ADP [cytosol] + H+ [cytosol] + Phosphate [cytosol] + Phosphatidylethanolamine (dihexadecanoyl, n-C16:0) [periplasm] | several | - | WP_047983483.1 or WP_047984641.1 or WP_047985924.1 | -
Phosphatidylethanolamine transport via ABC system (n-C16:1, periplasm) | ATP [cytosol] + H2O [cytosol] + Phosphatidylethanolamine (dihexadec-9enoyl, n-C16:1) [cytosol] → ADP [cytosol] + H+ [cytosol] + Phosphate [cytosol] + Phosphatidylethanolamine (dihexadec-9enoyl, n-C16:1) [periplasm] | several | - | WP_047983483.1 or WP_047984641.1 or WP_047985924.1 | -
Phosphatidylethanolamine transport via ABC system (n-C18:0, periplasm) | ATP [cytosol] + H2O [cytosol] + Phosphatidylethanolamine (dioctadecanoyl, n-C18:0) [cytosol] → ADP [cytosol] + H+ [cytosol] + Phosphate [cytosol] + Phosphatidylethanolamine (dioctadecanoyl, n-C18:0) [periplasm] | several | - | WP_047983483.1 or WP_047984641.1 or WP_047985924.1 | -
Phosphatidylethanolamine transport via ABC system (n-C18:1, periplasm) | ATP [cytosol] + H2O [cytosol] + Phosphatidylethanolamine (dioctadec-11-enoyl, n-C18:1) [cytosol] → ADP [cytosol] + H+ [cytosol] + Phosphate [cytosol] + Phosphatidylethanolamine (dioctadec-11-enoyl, n-C18:1) [periplasm] | several | - | WP_047983483.1 or WP_047984641.1 or WP_047985924.1 | -
Phosphatidylglycerol transport via ABC system (n-C12:0, periplasm) | ATP [cytosol] + H2O [cytosol] + Phosphatidylglycerol (didodecanoyl, n-C12:0) [cytosol] → ADP [cytosol] + H+ [cytosol] + Phosphate [cytosol] + Phosphatidylglycerol (didodecanoyl, n-C12:0) [periplasm] | several | - | WP_047983483.1 or WP_047984641.1 or WP_047985924.1 | -
Phosphatidylglycerol transport via ABC system (n-C14:0, periplasm) | ATP [cytosol] + H2O [cytosol] + Phosphatidylglycerol (ditetradecanoyl, n-C14:0) [cytosol] → ADP [cytosol] + H+ [cytosol] + Phosphate [cytosol] + Phosphatidylglycerol (ditetradecanoyl, n-C14:0) [periplasm] | several | - | WP_047983483.1 or WP_047984641.1 or WP_047985924.1 | -
Phosphatidylglycerol transport via ABC system (n-C16:0, periplasm) | ATP [cytosol] + H2O [cytosol] + Phosphatidylglycerol (dihexadecanoyl, n-C16:0) [cytosol] → ADP [cytosol] + H+ [cytosol] + Phosphate [cytosol] + Phosphatidylglycerol (dihexadecanoyl, n-C16:0) [periplasm] | several | - | WP_047983483.1 or WP_047984641.1 or WP_047985924.1 | -
Phosphatidylglycerol transport via ABC system (n-C16:1, periplasm) | ATP [cytosol] + H2O [cytosol] + Phosphatidylglycerol (dihexadec-9-enoyl, n-C16:1) [cytosol] → ADP [cytosol] + H+ [cytosol] + Phosphate [cytosol] + Phosphatidylglycerol (dihexadec-9-enoyl, n-C16:1) [periplasm] | several | - | WP_047983483.1 or WP_047984641.1 or WP_047985924.1 | -
Phosphatidylglycerol transport via ABC system (n-C18:0, periplasm) | ATP [cytosol] + H2O [cytosol] + Phosphatidylglycerol (dioctadecanoyl, n-C18:0) [cytosol] → ADP [cytosol] + H+ [cytosol] + Phosphate [cytosol] + Phosphatidylglycerol (dioctadecanoyl, n-C18:0) [periplasm] | several | - | WP_047983483.1 or WP_047984641.1 or WP_047985924.1 | -
Phosphatidylglycerol transport via ABC system (n-C18:1, periplasm) | ATP [cytosol] + H2O [cytosol] + Phosphatidylglycerol (dioctadec-11-enoyl, n-C18:1) [cytosol] → ADP [cytosol] + H+ [cytosol] + Phosphate [cytosol] + Phosphatidylglycerol (dioctadec-11-enoyl, n-C18:1) [periplasm] | several | - | WP_047983483.1 or WP_047984641.1 or WP_047985924.1 | -
Phosphatidylglycerophosphate transport via ABC system (n-C12:0, periplasm) | ATP [cytosol] + H2O [cytosol] + Phosphatidylglycerophosphate (didodecanoyl, n-C12:0) [cytosol] → ADP [cytosol] + H+ [cytosol] + Phosphate [cytosol] + Phosphatidylglycerophosphate (didodecanoyl, n-C12:0) [periplasm] | several | - | WP_047983483.1 or WP_047984641.1 or WP_047985924.1 | -
Phosphatidylglycerophosphate transport via ABC system (n-C14:0, periplasm) | ATP [cytosol] + H2O [cytosol] + Phosphatidylglycerophosphate (ditetradecanoyl, n-C14:0) [cytosol] → ADP [cytosol] + H+ [cytosol] + Phosphate [cytosol] + Phosphatidylglycerophosphate (ditetradecanoyl, n-C14:0) [periplasm] | several | - | WP_047983483.1 or WP_047984641.1 or WP_047985924.1 | -
Phosphatidylglycerophosphate transport via ABC system (n-C16:0, periplasm) | ATP [cytosol] + H2O [cytosol] + Phosphatidylglycerophosphate (dihexadecanoyl, n-C16:0) [cytosol] → ADP [cytosol] + H+ [cytosol] + Phosphate [cytosol] + Phosphatidylglycerophosphate (dihexadecanoyl, n-C16:0) [periplasm] | several | - | WP_047983483.1 or WP_047984641.1 or WP_047985924.1 | -
Phosphatidylglycerophosphate transport via ABC system (n-C16:1, periplasm) | ATP [cytosol] + H2O [cytosol] + Phosphatidylglycerophosphate (dihexadec-9-enoyl, n-C16:1) [cytosol] → ADP [cytosol] + H+ [cytosol] + Phosphate [cytosol] + Phosphatidylglycerophosphate (dihexadec-9-enoyl, n-C16:1) [periplasm] | several | - | WP_047983483.1 or WP_047984641.1 or WP_047985924.1 | -
Phosphatidylglycerophosphate transport via ABC system (n-C18:0, periplasm) | ATP [cytosol] + H2O [cytosol] + Phosphatidylglycerophosphate (dioctadecanoyl, n-C18:0) [cytosol] → ADP [cytosol] + H+ [cytosol] + Phosphate [cytosol] + Phosphatidylglycerophosphate (dioctadecanoyl, n-C18:0) [periplasm] | several | - | WP_047983483.1 or WP_047984641.1 or WP_047985924.1 | -
Phosphatidylglycerophosphate transport via ABC system (n-C18:1, periplasm) | ATP [cytosol] + H2O [cytosol] + Phosphatidylglycerophosphate (dioctadec-11-enoyl, n-C18:1) [cytosol] → ADP [cytosol] + H+ [cytosol] + Phosphate [cytosol] + Phosphatidylglycerophosphate (dioctadec-11-enoyl, n-C18:1) [periplasm] | several | - | WP_047983483.1 or WP_047984641.1 or WP_047985924.1 | -
Protoheme transport via ABC system (periplasm) | ATP [cytosol] + H2O [cytosol] + Protoheme [cytosol] → ADP [cytosol] + H+ [cytosol] + Phosphate [cytosol] + Protoheme [periplasm] | several | 3.6.3.41 | WP_047984022.1 and WP_047984024.1 and WP_047984025.1 | -
Pantothenate sodium symporter (periplasm) | Sodium [periplasm] + (R)-Pantothenate [periplasm] → Sodium [cytosol] + (R)-Pantothenate [cytosol] | several | - | WP_047983066.1 | -
Na+/Propionate symporter (periplasm) | Sodium [periplasm] + Propionate (n-C3:0) [periplasm] → Sodium [cytosol] + Propionate (n-C3:0) [cytosol] | several | - | - | -
3-phenylpropionate transport via proton symport, reversible (periplasm) | H+ [periplasm] + Phenylpropanoate [periplasm] ⇌ H+ [cytosol] + Phenylpropanoate [cytosol] | several | - | WP_047985863.1 | -
L-Prolinylglycine (Pro-Gly) transport via ABC system (periplasm) | ATP [cytosol] + H2O [cytosol] + L-Prolinylglycine [periplasm] → ADP [cytosol] + H+ [cytosol] + Phosphate [cytosol] + L-Prolinylglycine [cytosol] | several | - | (WP_047983519.1 and WP_047985184.1 and WP_047985721.1 and WP_047985937.1 and WP_084710706.1) or (WP_047983520.1 and WP_047984273.1 and WP_047985183.1 and WP_047985184.1 and WP_084710706.1) or (WP_047984273.1 and WP_047985183.1 and WP_047985184.1 and WP_047985721.1 and WP_084710706.1) | -
Putrescine transport via ABC system (periplasm) | ATP [cytosol] + H2O [cytosol] + Putrescine [periplasm] → ADP [cytosol] + H+ [cytosol] + Phosphate [cytosol] + Putrescine [cytosol] | several | 3.6.3.31 | WP_047984281.1 or (WP_047984281.1 and WP_047984469.1 and WP_053075027.1 and WP_053075029.1) or (WP_047984467.1 and WP_047984469.1 and WP_053075027.1 and WP_053075029.1) | -
L-serine reversible transport via proton symport (periplasm) | H+ [periplasm] + L-Serine [periplasm] ⇌ H+ [cytosol] + L-Serine [cytosol] | several | - | - | -
L-serine via sodium symport (periplasm) | Sodium [periplasm] + L-Serine [periplasm] → Sodium [cytosol] + L-Serine [cytosol] | several | - | WP_047984600.1 | -
Spermidine transport via ABC system (periplasm) | ATP [cytosol] + H2O [cytosol] + Spermidine [periplasm] → ADP [cytosol] + H+ [cytosol] + Phosphate [cytosol] + Spermidine [cytosol] | several | 3.6.3.31 | (WP_047984281.1 and WP_047984469.1 and WP_053075027.1 and WP_053075029.1) or (WP_047984467.1 and WP_047984469.1 and WP_053075027.1 and WP_053075029.1) | -
Sucrose transport via PEP:Pyr  (periplasm) | Phosphoenolpyruvate [cytosol] + Sucrose [periplasm] → Pyruvate [cytosol] + Sucrose 6-phosphate [cytosol] | several | - | WP_047983609.1 | -
Thymidine transport in via proton symport (periplasm) | H+ [periplasm] + Thymidine [periplasm] ⇌ H+ [cytosol] + Thymidine [cytosol] | several | - | WP_047982867.1 | -
L-threonine reversible transport via proton symport (periplasm) | H+ [periplasm] + L-Threonine [periplasm] ⇌ H+ [cytosol] + L-Threonine [cytosol] | several | - | - | -
L-threonine  via sodium symport (periplasm) | Sodium [periplasm] + L-Threonine [periplasm] → Sodium [cytosol] + L-Threonine [cytosol] | several | - | WP_047984600.1 | -
L-tyrosine reversible transport via proton symport (periplasm) | H+ [periplasm] + L-Tyrosine [periplasm] ⇌ H+ [cytosol] + L-Tyrosine [cytosol] | several | - | WP_047986003.1 | -
UHBZ1t LPAREN pp RPAREN | H+ [periplasm] + 4-Hydroxybenzoate [periplasm] ⇌ 4-Hydroxybenzoate [cytosol] + H+ [cytosol] | several | - | WP_047986531.1 | -
Uracil transport in via proton symport (periplasm) | H+ [periplasm] + Uracil [periplasm] → H+ [cytosol] + Uracil [cytosol] | several | - | WP_047982993.1 | -
Uridine transport in via proton symport (periplasm) | H+ [periplasm] + Uridine [periplasm] ⇌ H+ [cytosol] + Uridine [cytosol] | several | - | WP_047982867.1 | -
L-cysteine uptake via ABC system (periplasm) | ATP [cytosol] + H2O [cytosol] + L-Cysteine [periplasm] → ADP [cytosol] + L-Cysteine [cytosol] + H+ [cytosol] + Phosphate [cytosol] | several | 3.6.3.21 | WP_047983153.1 and WP_047984717.1 and WP_047985006.1 | -
L-cysteine export via facilitated transport | L-Cysteine [cytosol] → L-Cysteine [periplasm] | several | - | - | -
D-arabinose transport via proton symport (periplasm) | H+ [periplasm] + D Arabinose [periplasm] → H+ [cytosol] + D Arabinose [cytosol] | several | - | - | -
D-arabinose transport via proton antiport (periplasm) | H+ [periplasm] + D Arabinose [cytosol] → H+ [cytosol] + D Arabinose [periplasm] | several | - | WP_047983544.1 or WP_047986554.1 | -
Glutathione export via ABC system (cytoplasm to periplasm) | ATP [cytosol] + Reduced glutathione [cytosol] + H2O [cytosol] → ADP [cytosol] + H+ [cytosol] + Phosphate [cytosol] + Reduced glutathione [periplasm] | several | - | WP_047982878.1 | -
Reduced glutathione via ABC system (periplasm) | ATP [cytosol] + H2O [cytosol] + Reduced glutathione [periplasm] → ADP [cytosol] + Reduced glutathione [cytosol] + H+ [cytosol] + Phosphate [cytosol] | several | - | WP_047983522.1 and WP_047983876.1 and WP_047985184.1 and WP_084710617.1 | -
Lactose transport via proton aniport (periplasm) | Lactose [cytosol] + H+ [periplasm] → H+ [cytosol] + Lactose [periplasm] | several | - | WP_047986554.1 | -
Lactose transport via proton symport (periplasm) | H+ [periplasm] + Lactose [periplasm] ⇌ H+ [cytosol] + Lactose [cytosol] | several | - | - | -

Genes: WP_047984826.1, WP_047983607.1, WP_047982867.1, WP_047983519.1, WP_047985184.1, WP_047985721.1, WP_047985937.1, WP_084710706.1, WP_047983520.1, WP_047984273.1, WP_047985183.1, WP_047986554.1, WP_047983194.1, WP_047983591.1, WP_047984241.1, WP_047983630.1, WP_047983153.1, WP_047984717.1, WP_047985006.1, WP_047983544.1, WP_047983913.1, WP_047982878.1, WP_047983522.1, WP_047983876.1, WP_084710617.1, WP_047984438.1, WP_047983483.1, WP_047984641.1, WP_047985924.1, WP_047984022.1, WP_047984024.1, WP_047984025.1, WP_047983066.1, WP_047985863.1, WP_047984281.1, WP_047984469.1, WP_053075027.1, WP_053075029.1, WP_047984467.1, WP_047984600.1, WP_047983609.1, WP_047986003.1, WP_047986531.1, WP_047982993.1